EMBL GEMs Hyphomicrobium nitrativorans NL23: Glycine, serine, alanine, and threonine metabolism
Organism: Hyphomicrobium nitrativorans NL23
3 reactions and 2 genes.
The model file names no subsystems; reactions are grouped by the subsystem or pathway that their identifiers have in BiGG, VMH, KEGG or MetaCyc, so a group may be only a fragment of its pathway.

1. HSDx, EC 1.1.1.3
   L-Homoserine + NAD+ <=> L-Aspartate 4-semialdehyde + H+ + NADH  (cytosol)
   Genes: WP_023787137.1

2. L-allo-Threonine Aldolase (THRA2i), EC 4.1.2.5
   L-Allo-threonine => Acetaldehyde + Glycine  (cytosol)
   Genes: WP_023787236.1

3. Threonine aldolase (THRAi), EC 4.1.2.5
   L-Threonine => Acetaldehyde + Glycine  (cytosol)
   Genes: WP_023787236.1